Riboflavin metabolism - Turicibacter sp. H121
KEGG pathway tur00740
Organism: Turicibacter sp. H121 (Prokaryotes > Bacteria > other Bacillota > Turicibacter)
The steps and any description are KEGG's general ones. This genome's genes are matched to them by orthology.
Class: Metabolism > Metabolism of cofactors and vitamins

Reactions
5-Amino-6-(5'-phospho-D-ribitylamino)uracil => 5-Amino-6-(1-D-ribitylamino)uracil. 5-Amino-6-(5'-phospho-D-ribitylamino)uracil + H2O <=> 5-Amino-6-(1-D-ribitylamino)uracil + Orthophosphate (R07280, EC 3.1.3.104). Catalysed by 5-amino-6-(5-phospho-D-ribitylamino)uracil phosphatase: AT726_03085.
Riboflavin => FMN. ATP + Riboflavin <=> ADP + FMN (R00549, EC 2.7.1.26). Catalysed by riboflavin kinase / FMN adenylyltransferase: AT726_00330.
FMN => FAD. ATP + FMN <=> Diphosphate + FAD (R00161, EC 2.7.7.2). Catalysed by riboflavin kinase / FMN adenylyltransferase: AT726_00330.
Dimethylallyl phosphate + Reduced FMN => Prenylated FMNH2. Dimethylallyl phosphate + Reduced FMN <=> Prenylated FMNH2 + Orthophosphate (R11225, EC 2.5.1.129). Catalysed by flavin prenyltransferase: AT726_04920.
Dimethylallyl diphosphate => Dimethylallyl phosphate. Dimethylallyl diphosphate + H2O <=> Dimethylallyl phosphate + Orthophosphate (R12896, EC 3.6.1.-). Catalysed by ADP-ribose diphosphatase: AT726_11595.
